A KEGG organism pathway
Organism: Vallitalea guaymasensis (Prokaryotes > Bacteria > Clostridia > Vallitalea)
The steps and any description are KEGG's general ones. This genome's genes are matched to them by orthology.

## Reaction sequence 1
1. L-Aspartate => Iminoaspartate. L-Aspartate + Oxygen <=> Iminoaspartate + Hydrogen peroxide (R00481, EC 1.4.3.16). Catalysed by L-aspartate oxidase: HYG85_23560.
2. Iminoaspartate => Quinolinate. Quinolinate + 2 H2O + Orthophosphate <=> Iminoaspartate + Glycerone phosphate (R04292, EC 2.5.1.72). Catalysed by quinolinate synthase: nadA (HYG85_23565).
3. Quinolinate => Nicotinate D-ribonucleotide. Nicotinate D-ribonucleotide + Diphosphate + CO2 <=> Quinolinate + 5-Phospho-alpha-D-ribose 1-diphosphate (R03348, EC 2.4.2.19). Catalysed by nicotinate-nucleotide pyrophosphorylase (carboxylating): nadC (HYG85_23555).
4. Nicotinate D-ribonucleotide <=> Deamino-NAD+. ATP + Nicotinate D-ribonucleotide <=> Diphosphate + Deamino-NAD+ (R03005, EC 2.7.7.1, 2.7.7.18). Catalysed by nicotinate-nucleotide adenylyltransferase: HYG85_23015; HTH-type transcriptional regulator, transcriptional repressor of NAD biosynthesis genes: nadR (HYG85_03945).
5. Deamino-NAD+ => NAD+. ATP + Deamino-NAD+ + L-Glutamine + H2O <=> AMP + Diphosphate + NAD+ + L-Glutamate (R00257, EC 6.3.5.1). Catalysed by NAD+ synthase (glutamine-hydrolysing): HYG85_19505.

## Further reactions
Nicotinate D-ribonucleotide <=> Nicotinate. Nicotinate D-ribonucleotide + Diphosphate + ADP + Orthophosphate <=> Nicotinate + 5-Phospho-alpha-D-ribose 1-diphosphate + ATP + H2O + H+ (R01724, EC 6.3.4.21). Catalysed by nicotinate phosphoribosyltransferase: HYG85_08865.
Nicotinate D-ribonucleotide => Nicotinate D-ribonucleoside. Nicotinate D-ribonucleotide + H2O <=> Nicotinate D-ribonucleoside + Orthophosphate (R03346, EC 3.1.3.5). Catalysed by 5'/3'-nucleotidase: surE (HYG85_02785); 5'-nucleotidase / UDP-sugar diphosphatase: HYG85_09860.
Nicotinate D-ribonucleoside <=> Nicotinate. Nicotinate D-ribonucleoside + Orthophosphate <=> Nicotinate + alpha-D-Ribose 1-phosphate + H+ (R02295, EC 2.4.2.1). Catalysed by purine-nucleoside phosphorylase: deoD (HYG85_01645).
Deamino-NAD+ => Nicotinate D-ribonucleotide. Deamino-NAD+ + H2O <=> AMP + Nicotinate D-ribonucleotide (R03004, EC 3.6.1.22, 3.6.1.9). Catalysed by NAD+ diphosphatase: HYG85_06395; nucleoside triphosphate diphosphatase: mazG (HYG85_11980).
NAD+ => Nicotinamide D-ribonucleotide. NAD+ + H2O <=> AMP + Nicotinamide D-ribonucleotide (R00103, EC 3.6.1.22, 3.6.1.9). Catalysed by NAD+ diphosphatase: HYG85_06395; nucleoside triphosphate diphosphatase: mazG.
Nicotinamide D-ribonucleotide <=> NAD+. ATP + Nicotinamide D-ribonucleotide <=> Diphosphate + NAD+ (R00137, EC 2.7.7.1, 2.7.7.18). Catalysed by nicotinate-nucleotide adenylyltransferase: HYG85_23015; HTH-type transcriptional regulator, transcriptional repressor of NAD biosynthesis genes: nadR.
NAD+ => NADP+. ATP + NAD+ <=> ADP + NADP+ (R00104, EC 2.7.1.23). Catalysed by NAD+ kinase: HYG85_19895.
NAD+ => Nicotinamide. NAD+ + Histone N6-acetyl-L-lysine + H2O <=> Nicotinamide + Histone-L-lysine + O-Acetyl-ADP-ribose + H+ (R10633, EC 2.3.1.286). Catalysed by NAD-dependent protein deacetylase/lipoamidase: HYG85_13460.
NAD+ => Nicotinamide. NAD+ + Protein N6-acetyl-L-lysine + H2O <=> Nicotinamide + Protein lysine + O-Acetyl-ADP-ribose + H+ (R10634, EC 2.3.1.286). Catalysed by NAD-dependent protein deacetylase/lipoamidase: HYG85_13460.
Nicotinamide D-ribonucleotide => Nicotinamide-beta-riboside. Nicotinamide D-ribonucleotide + H2O <=> Nicotinamide-beta-riboside + Orthophosphate (R02323, EC 3.1.3.5). Catalysed by 5'/3'-nucleotidase: surE; 5'-nucleotidase / UDP-sugar diphosphatase: HYG85_09860.
Nicotinamide-beta-riboside <=> Nicotinamide. Nicotinamide-beta-riboside + Orthophosphate <=> Nicotinamide + alpha-D-Ribose 1-phosphate (R02294, EC 2.4.2.1). Catalysed by purine-nucleoside phosphorylase: deoD.
Nicotinamide-beta-riboside => Nicotinamide D-ribonucleotide. ATP + Nicotinamide-beta-riboside <=> ADP + Nicotinamide D-ribonucleotide (R02324, EC 2.7.1.22). Catalysed by HTH-type transcriptional regulator, transcriptional repressor of NAD biosynthesis genes: nadR.

Name of this pathway: Nicotinate and nicotinamide metabolism - Vallitalea guaymasensis
KEGG pathway vgu00760
Class: Metabolism > Metabolism of cofactors and vitamins

## Modules complete in this genome
NAD biosynthesis, aspartate => quinolinate => NAD (M00115)
